A KEGG organism pathway
Organism: Alcaligenes sp. NLF5-7 (Prokaryotes > Bacteria > Betaproteobacteria > Alcaligenes)
Genes are placed on KEGG's reference pathway by orthology. The organism may not use every step.
Only part of this genome's gene assignments is listed here.

## Reactions
- 2,3-Dihydroxybenzoate => Enterochelin. 6 ATP + 3 2,3-Dihydroxybenzoate + 3 L-Serine <=> Enterochelin + 6 AMP + 6 Diphosphate (R07644, EC 6.3.2.14). Catalysed by L-serine---[L-seryl-carrier protein] ligase: MID00_06595.

Name of this pathway: Biosynthesis of siderophore group nonribosomal peptides - Alcaligenes sp. NLF5-7
KEGG pathway alcn01053
Class: Metabolism > Metabolism of terpenoids and polyketides
